Organism: Amycolatopsis keratiniphila. Proteins placed by automatic annotation (unreviewed entries).

Sub-pathway: 7,8-dihydroneopterin triphosphate from GTP
Step 1 of 1: GTP cyclohydrolase I (EC 3.5.4.16). Genes: folE (AORI_4334, R4SU92), folE (AORI_7516, R4TIN3)
  GTP + H2O = 7,8-dihydroneopterin 3'-triphosphate + formate + H(+) [RHEA:17473]

Pathway: 7,8-dihydroneopterin triphosphate biosynthesis (cofactor biosynthesis) in Amycolatopsis keratiniphila.
